Valine, leucine, and isoleucine metabolism in Prevotella buccalis DNF00985
Subsystem of AGORA2 Prevotella buccalis DNF00985, a genome-scale metabolic model of Prevotella buccalis DNF00985, version 2.01. It holds 6 reactions and 2 genes.
Reactions are grouped by the subsystem they have in other AGORA2 strains.

1. Isoleucine Transaminase (ILETA), EC 2.6.1.42
   2-Oxoglutarate + L-isoleucine <-> 3-methyl-2-oxopentanoate + L-glutamate  (cytoplasm)
   Genes: HMPREF2140_RS06450

2. 2-oxoisovalerate dehydrogenase (acylating; 3-methyl-2-oxopentanoate) (OIVD3), EC 1.2.1.25
   3-methyl-2-oxopentanoate + CoA + NAD+ -> 2-methylbutanoyl-CoA(4-) + CO2 + NADH  (cytoplasm)

3. Leucine Transaminase (LEUTA), EC 2.6.1.42, 2.6.1.6, 2.6.1.67
   2-Oxoglutarate + L-leucine <-> 4-methyl-2-oxopentanoate + L-glutamate  (cytoplasm)
   Genes: HMPREF2140_RS06450

4. 2-oxoisovalerate dehydrogenase (acylating; 4-methyl-2-oxopentaoate) (OIVD1r), EC 1.2.1.25
   4-methyl-2-oxopentanoate + CoA + NAD+ <-> CO2 + Isovaleryl-CoA + NADH  (cytoplasm)

5. Valine Transaminase (VALTA), EC 2.6.1.42, 2.6.1.6
   2-Oxoglutarate + L-valine <-> 3-methyl-2-oxobutanoate + L-glutamate  (cytoplasm)
   Genes: HMPREF2140_RS06450

6. Methylmalonyl Coenzyme A Decarboxylase (MMCD), EC 4.1.1.9
   H+ + (S)-methylmalonyl-CoA(5-) -> CO2 + Propanoyl-CoA  (cytoplasm)
   Genes: HMPREF2140_RS02815